Complex: Predicted complex ANO6-CTAGE1-CTAGE6-CTAGE8 and others
Organism: Homo sapiens
Complex Portal accession: CPX-19420

Components:
1. CTAGE8 (cTAGE family member 8, UniProt P0CG41)
2. ANO6 (Anoctamin-6, UniProt Q4KMQ2)
3. MIA3 (Transport and Golgi organization protein 1 homolog, UniProt Q5JRA6)
4. CTAGE6 (cTAGE family member 6, UniProt Q86UF2)
5. MIA2 (Melanoma inhibitory activity protein 2, UniProt Q96PC5)
6. CTAGE1 (cTAGE family member 2, UniProt Q96RT6)

hu.MAP: huMAP3_06220.1
Evidence: machine learning method evidence used in automatic assertion (ECO:0008004)